Thiamine diphosphate biosynthesis in Wolinella succinogenes DSM 1740

Class: Cofactor biosynthesis. Proteins placed by automatic annotation (unreviewed entries).

Sub-pathway: thiamine diphosphate from thiamine phosphate
Step 1 of 1: thiamine-phosphate kinase (EC 2.7.4.16). Genes: THIL (WS1272, Q7M911)
  thiamine phosphate + ATP = thiamine diphosphate + ADP [RHEA:15913]

Not placed at a step:
Other members. Genes: WS0787 (Q7M9P0)
